Organism: Tumebacillus algifaecis. Proteins placed by automatic annotation (unreviewed entries).

Sub-pathway: AMP from IMP
Step 1 of 2: adenylosuccinate synthase (EC 6.3.4.4). Genes: purA (CIG75_00520, A0A223CWM8)
  IMP + L-aspartate + GTP = N(6)-(1,2-dicarboxyethyl)-AMP + GDP + phosphate + 2 H(+) [RHEA:15753]
Step 2 of 2: adenylosuccinate lyase (EC 4.3.2.2). Genes: CIG75_18690 (A0A223D5S7)
  N(6)-(1,2-dicarboxyethyl)-AMP = fumarate + AMP [RHEA:16853]
  (2S)-2-[5-amino-1-(5-phospho-beta-D-ribosyl)imidazole-4-carboxamido]succinate = 5-amino-1-(5-phospho-beta-D-ribosyl)imidazole-4-carboxamide + fumarate [RHEA:23920]

Pathway: AMP biosynthesis via de novo pathway (purine metabolism) in Tumebacillus algifaecis.
